A KEGG organism pathway
Organism: Neomicrococcus aestuarii (Prokaryotes > Bacteria > Actinomycetota > Neomicrococcus)
Projected from a reference pathway through KEGG orthologs, so not all of it need apply to this organism.

Reactions:
* Formaldehyde => Formate. Formaldehyde + NAD+ + H2O <=> Formate + NADH + H+ (R00604, EC 1.2.1.46). Catalysed by glutathione-independent formaldehyde dehydrogenase: BHE16_09315.
* Chloroacetaldehyde => Chloroacetic acid. Chloroacetaldehyde + NAD+ + H2O <=> Chloroacetic acid + NADH + H+ (R05286, EC 1.2.1.3). Catalysed by aldehyde dehydrogenase (NAD+): BHE16_07920.
* trans-3-Chloro-2-propene-1-ol => trans-3-Chloroallyl aldehyde. trans-3-Chloro-2-propene-1-ol + NAD+ <=> trans-3-Chloroallyl aldehyde + NADH + H+ (R05233, EC 1.1.1.1). Catalysed by alcohol dehydrogenase, propanol-preferring: BHE16_10795.
* trans-3-Chloroallyl aldehyde => trans-3-Chloroacrylic acid. trans-3-Chloroallyl aldehyde + H2O <=> trans-3-Chloroacrylic acid + 2 H+ (R05237, EC 1.2.1.3). Catalysed by aldehyde dehydrogenase (NAD+): BHE16_07920.
* cis-3-Chloro-2-propene-1-ol => cis-3-Chloroallyl aldehyde. cis-3-Chloro-2-propene-1-ol + NAD+ <=> cis-3-Chloroallyl aldehyde + NADH + H+ (R05234, EC 1.1.1.1). Catalysed by alcohol dehydrogenase, propanol-preferring: BHE16_10795.
* cis-3-Chloroallyl aldehyde => cis-3-Chloroacrylic acid. cis-3-Chloroallyl aldehyde + H2O <=> cis-3-Chloroacrylic acid + 2 H+ (R05238, EC 1.2.1.3). Catalysed by aldehyde dehydrogenase (NAD+): BHE16_07920.

The pathway described above: Chloroalkane and chloroalkene degradation - Neomicrococcus aestuarii
KEGG pathway nae00625
Class: Metabolism > Xenobiotics biodegradation and metabolism
